Arginine and proline metabolism in Faecalibacterium prausnitzii ERR1022484
Subsystem of AGORA2 Faecalibacterium prausnitzii ERR1022484, a genome-scale metabolic model of Faecalibacterium prausnitzii ERR1022484, version 2.01. It holds 14 reactions and 14 genes.

- 5-Deoxyadenosine + H2O => 5-deoxyribose + Adenine in the cytosol. 5-deoxyadenosine nuclosidase, no gene assigned.
- N(2)-acetyl-L-ornithine + 2-Oxoglutarate <=> 2-acetamido-5-oxopentanoate + L-glutamate in the cytosol. acetylornithine transaminase (EC 2.6.1.11), encoded by ERR1022484.contigs.RAST.CDS.2731.
- ATP + L-glutamate => ADP + L-Glutamate 5-phosphate in the cytosol. glutamate 5-kinase (EC 2.7.2.11), encoded by ERR1022484.contigs.RAST.CDS.3001.
- L-Glutamate 5-phosphate + H+ + NADPH <=> L-Glutamate 5-semialdehyde + NADP+ + phosphate in the cytosol. Glutamate-5-semialdehyde dehydrogenase, reversible (EC 1.2.1.41), encoded by ERR1022484.contigs.RAST.CDS.3002.
- N(2)-acetyl-L-ornithine + L-glutamate <=> N-acetyl-L-glutamate(2-) + Ornithine in the cytosol. ornithine transacetylase (EC 2.3.1.35), encoded by ERR1022484.contigs.RAST.CDS.2729.
- N-acetyl-L-glutamate(2-) + ATP => N-acetyl-L-gamma-glutamyl phosphate(3-) + ADP in the cytosol. acetylglutamate kinase (EC 2.7.2.8), encoded by ERR1022484.contigs.RAST.CDS.2730.
- S-Adenosyl-L-methionine + H+ => S-Adenosylmethioninamine + CO2 in the cytosol. Adenosylmethionine Decarboxylase (EC 4.1.1.50), no gene assigned.
- L-arginine + H+ => agmatinium(2+) + CO2 in the cytosol. arginine decarboxylase (EC 4.1.1.19), encoded by ERR1022484.contigs.RAST.CDS.119.
- agmatinium(2+) + H2O => Putrescine + Urea in the cytosol. agmatinase (EC 3.5.3.11), encoded by ERR1022484.contigs.RAST.CDS.121.
- 2-Oxoglutarate + erythro-4-hydroxy-L-glutamate(1-) => 4-hydroxy-2-oxoglutarate(2-) + L-glutamate in the cytosol. L-Erythro-4-Hydroxyglutamate:2-Oxoglutarate Aminotransferase (EC 2.6.1.1), encoded by ERR1022484.contigs.RAST.CDS.2618 or ERR1022484.contigs.RAST.CDS.1144 or ERR1022484.contigs.RAST.CDS.646.
- 4-hydroxy-2-oxoglutarate(2-) <=> glyoxylate + Pyruvate in the cytosol. 2-dehydro-3-deoxy-phosphogluconate aldolase (EC 4.1.2.14), encoded by (ERR1022484.contigs.RAST.CDS.332 or ERR1022484.contigs.RAST.CDS.2030) and (ERR1022484.contigs.RAST.CDS.332 or ERR1022484.contigs.RAST.CDS.2030).
- 5-Methylthioadenosine + H2O => 5-Methylthio-D-ribose + Adenine in the cytosol. methylthioadenosine nucleosidase (EC 3.2.2.16), encoded by ERR1022484.contigs.RAST.CDS.284 and ERR1022484.contigs.RAST.CDS.284.
- NADP+ + L-proline <=> 1-Pyrroline-5-carboxylate + 2 H+ + NADPH in the cytosol. L-ProlineNADP+ 5-oxidoreductase (EC 1.5.1.2), encoded by ERR1022484.contigs.RAST.CDS.3000.
- NAD+ + L-proline => 1-Pyrroline-5-carboxylate + 2 H+ + NADH in the cytosol. L-ProlineNAD+ 5-Oxidoreductase (EC 1.5.1.2, 1.5.99.8), encoded by ERR1022484.contigs.RAST.CDS.3000.

Genes: ERR1022484.contigs.RAST.CDS.2730, ERR1022484.contigs.RAST.CDS.2731, ERR1022484.contigs.RAST.CDS.121, ERR1022484.contigs.RAST.CDS.119, ERR1022484.contigs.RAST.CDS.332, ERR1022484.contigs.RAST.CDS.2030, ERR1022484.contigs.RAST.CDS.2618, ERR1022484.contigs.RAST.CDS.1144, ERR1022484.contigs.RAST.CDS.646, ERR1022484.contigs.RAST.CDS.3002, ERR1022484.contigs.RAST.CDS.3001, ERR1022484.contigs.RAST.CDS.284, ERR1022484.contigs.RAST.CDS.2729, ERR1022484.contigs.RAST.CDS.3000